# Phenylalanine metabolism - Stutzerimonas frequens
KEGG pathway psed00360
Organism: Stutzerimonas frequens (Prokaryotes > Bacteria > other Gammaproteobacteria > Stutzerimonas)
Genes are placed on KEGG's reference pathway by orthology. The organism may not use every step.
Only part of this genome's gene assignments is listed here.
Class: Metabolism > Amino acid metabolism

Reactions:
  5-Carboxy-2-pentenoyl-CoA => (3S)-3-Hydroxyadipyl-CoA. 5-Carboxy-2-pentenoyl-CoA + H2O <=> (3S)-3-Hydroxyadipyl-CoA (R06942, EC 4.2.1.17). Catalysed by enoyl-CoA hydratase: DM292_09870, DM292_17555.
  (3S)-3-Hydroxyadipyl-CoA => 3-Oxoadipyl-CoA. (3S)-3-Hydroxyadipyl-CoA + NAD+ <=> 3-Oxoadipyl-CoA + NADH + H+ (R06941, EC 1.1.1.157). Catalysed by 3-hydroxybutyryl-CoA dehydrogenase: DM292_16330, DM292_17575.
  Phenylpyruvate <=> L-Phenylalanine. L-Phenylalanine + 2-Oxoglutarate <=> Phenylpyruvate + L-Glutamate (R00694, EC 2.6.1.1, 2.6.1.57, 2.6.1.9). Catalysed by aspartate aminotransferase: DM292_01375; histidinol-phosphate aminotransferase: DM292_07680, DM292_14050; aromatic-amino-acid transaminase: DM292_03630.
  D-Phenylalanine => Phenylpyruvate. D-Phenylalanine + H2O + Quinone <=> Phenylpyruvate + Ammonia + Hydroquinone (R01374, EC 1.4.5.1). Catalysed by D-amino-acid dehydrogenase: DM292_08320, DM292_16295, DM292_19790.
  Phenylpyruvate => 2-Hydroxyphenylacetate. Phenylpyruvate + Oxygen <=> 2-Hydroxyphenylacetate + CO2 (R01372, EC 1.13.11.27). Catalysed by 4-hydroxyphenylpyruvate dioxygenase: hppD (DM292_14925).
  2-Phenylacetamide => Phenylacetic acid. 2-Phenylacetamide + H2O <=> Phenylacetic acid + Ammonia (R02540, EC 3.5.1.4). Catalysed by amidase: DM292_12065.
  L-Phenylalanine => 2-Phenylacetamide. L-Phenylalanine + Oxygen <=> 2-Phenylacetamide + CO2 (R00698, EC 1.11.1.21). Catalysed by catalase-peroxidase: katG (DM292_11450).
